Organism: Oropetium thomaeum
Source: MapMan bin assignment (PLAZA 5.0)

Genes assigned to this bin (21):
Ot_Chr6_g12250 Ot_Chr1_g02906 Ot_Chr6_g08790 Ot_Chr1_g14154 Ot_Un108_gn39984 Ot_Chr1_g14153 Ot_Chr6_gn36938 Ot_Chr5_gn36415 Ot_Chr6_g12251 Ot_Chr6_gn36918 Ot_Chr5_g14115 Ot_Chr3_g18766 Ot_Chr1_gn31562 Ot_Chr6_g02058 Ot_Chr3_gn34738 Ot_Chr6_gn36709 Ot_Chr1_g02828 Ot_Chr5_gn36404 Ot_Chr6_g12148 Ot_Chr6_g12149 Ot_Chr6_g08787

MapMan bin: Solute transport > carrier-mediated transport > OPT family > iron chelator transporter (YSL)
Identifier: 24.2.10.1
Parent bin: Solute transport > carrier-mediated transport > OPT family
